Sopen04g001120 targets
Solanum pennellii, PlantRegMap

Method: promoter scan with the factor's binding motif, no further support

Genes with the motif in their promoter (421):
Sopen00g002170, Sopen00g003570, Sopen00g004110, Sopen00g004420, Sopen00g004610, Sopen00g004880, Sopen00g005470, Sopen00g005480, Sopen00g005620, Sopen00g006300, Sopen00g007220, Sopen00g007940, Sopen00g012410, Sopen00g013350, Sopen00g013560, Sopen00g013620, Sopen01g001280, Sopen01g001290, Sopen01g001910, Sopen01g001920, Sopen01g002350, Sopen01g004040, Sopen01g005130, Sopen01g005230, Sopen01g005600,
Sopen01g006980, Sopen01g007190, Sopen01g008850, Sopen01g010750, Sopen01g010790, Sopen01g011660, Sopen01g013960, Sopen01g015000, Sopen01g017570, Sopen01g018130, Sopen01g019260, Sopen01g019600, Sopen01g020180, Sopen01g025400, Sopen01g025770, Sopen01g026040, Sopen01g029150, Sopen01g029760, Sopen01g029920, Sopen01g031790, Sopen01g035460, Sopen01g037970, Sopen01g037980, Sopen01g039430, Sopen01g041440,
Sopen01g041500, Sopen01g041950, Sopen01g042190, Sopen01g042560, Sopen01g042870, Sopen01g042880, Sopen01g043040, Sopen01g044060, Sopen01g044470, Sopen01g045050, Sopen01g047870, Sopen01g050500, Sopen01g051240, Sopen01g053700, Sopen02g001120, Sopen02g003670, Sopen02g003780, Sopen02g004170, Sopen02g004640, Sopen02g005460, Sopen02g005910, Sopen02g007080, Sopen02g008000, Sopen02g008600, Sopen02g010250,
Sopen02g016700, Sopen02g016740, Sopen02g019770, Sopen02g020540, Sopen02g023240, Sopen02g024420, Sopen02g024820, Sopen02g026550, Sopen02g026910, Sopen02g027620, Sopen02g028630, Sopen02g029190, Sopen02g030280, Sopen02g031030, Sopen02g031250, Sopen02g031840, Sopen02g033460, Sopen02g034040, Sopen02g034090, Sopen02g037100, Sopen02g037610, Sopen02g037700, Sopen02g038530, Sopen03g003740, Sopen03g005760,
Sopen03g010080, Sopen03g011290, Sopen03g011960, Sopen03g013120, Sopen03g013270, Sopen03g013510, Sopen03g013540, Sopen03g015860, Sopen03g015910, Sopen03g016560, Sopen03g018970, Sopen03g019720, Sopen03g020190, Sopen03g025860, Sopen03g027480, Sopen03g028980, Sopen03g033650, Sopen03g034640, Sopen03g034860, Sopen03g035170, Sopen03g035640, Sopen03g036380, Sopen03g036610, Sopen03g037470, Sopen03g039560,
Sopen03g039920, Sopen03g040100, Sopen03g041330, Sopen03g041410, Sopen04g002430, Sopen04g004230, Sopen04g004670, Sopen04g005070, Sopen04g010570, Sopen04g011320, Sopen04g011620, Sopen04g011790, Sopen04g012390, Sopen04g012400, Sopen04g012550, Sopen04g014260, Sopen04g015100, Sopen04g015310, Sopen04g015340, Sopen04g015940, Sopen04g017490, Sopen04g019460, Sopen04g022480, Sopen04g023390, Sopen04g024140,
Sopen04g025040, Sopen04g026010, Sopen04g026310, Sopen04g026870, Sopen04g028700, Sopen04g029180, Sopen04g029720, Sopen04g032110, Sopen04g032590, Sopen04g033070, Sopen04g033970, Sopen04g034000, Sopen04g035440, Sopen04g035510, Sopen04g035610, Sopen04g036070, Sopen05g004230, Sopen05g005380, Sopen05g006080, Sopen05g006870, Sopen05g009180, Sopen05g009420, Sopen05g015340, Sopen05g016290, Sopen05g018410,
Sopen05g019340, Sopen05g019420, Sopen05g019750, Sopen05g020200, Sopen05g020680, Sopen05g021760, Sopen05g023500, Sopen05g024090, Sopen05g024270, Sopen05g024870, Sopen05g027040, Sopen05g027190, Sopen05g027810, Sopen05g030530, Sopen05g030590, Sopen05g031280, Sopen05g031370, Sopen06g001760, Sopen06g002490, Sopen06g003920, Sopen06g004840, Sopen06g007440, Sopen06g008380, Sopen06g009160, Sopen06g009770,
Sopen06g012120, Sopen06g012500, Sopen06g013110, Sopen06g013910, Sopen06g015230, Sopen06g015280, Sopen06g019380, Sopen06g019590, Sopen06g020600, Sopen06g020630, Sopen06g022840, Sopen06g025300, Sopen06g026660, Sopen06g027000, Sopen06g027080, Sopen06g028050, Sopen06g029440, Sopen06g029730, Sopen06g031880, Sopen06g034330, Sopen07g001670, Sopen07g004070, Sopen07g004590, Sopen07g004960, Sopen07g007400,
Sopen07g008850, Sopen07g009220, Sopen07g010200, Sopen07g010210, Sopen07g010990, Sopen07g011800, Sopen07g012020, Sopen07g014190, Sopen07g015290, Sopen07g016930, Sopen07g018100, Sopen07g019680, Sopen07g020310, Sopen07g021290, Sopen07g021330, Sopen07g022030, Sopen07g022490, Sopen07g025370, Sopen07g026040, Sopen07g026350, Sopen07g026480, Sopen07g027460, Sopen07g027980, Sopen07g030180, Sopen07g031690,
Sopen07g033940, Sopen07g034250, Sopen08g001390, Sopen08g003830, Sopen08g004140, Sopen08g004970, Sopen08g005740, Sopen08g006300, Sopen08g009350, Sopen08g010680, Sopen08g011140, Sopen08g011290, Sopen08g015000, Sopen08g017830, Sopen08g018180, Sopen08g019290, Sopen08g019840, Sopen08g023170, Sopen08g024600, Sopen08g024630, Sopen08g024880, Sopen08g025630, Sopen08g025660, Sopen08g025810, Sopen08g026900,
Sopen08g027180, Sopen08g027360, Sopen08g028610, Sopen08g030070, Sopen08g030200, Sopen08g030580, Sopen09g001360, Sopen09g002260, Sopen09g002630, Sopen09g005140, Sopen09g005940, Sopen09g007090, Sopen09g007920, Sopen09g009730, Sopen09g009740, Sopen09g010000, Sopen09g010270, Sopen09g010330, Sopen09g011090, Sopen09g011230, Sopen09g011330, Sopen09g013270, Sopen09g016370, Sopen09g016550, Sopen09g017140,
Sopen09g017300, Sopen09g017580, Sopen09g017610, Sopen09g017840, Sopen09g018980, Sopen09g020070, Sopen09g020330, Sopen09g021860, Sopen09g022070, Sopen09g023040, Sopen09g024210, Sopen09g024220, Sopen09g024560, Sopen09g026070, Sopen09g027460, Sopen09g027570, Sopen09g028280, Sopen09g028460, Sopen09g032100, Sopen09g032110, Sopen09g032500, Sopen09g033320, Sopen09g034980, Sopen10g002280, Sopen10g003690,
Sopen10g006540, Sopen10g006750, Sopen10g006800, Sopen10g007500, Sopen10g008740, Sopen10g011890, Sopen10g012840, Sopen10g012950, Sopen10g013020, Sopen10g013200, Sopen10g013590, Sopen10g013720, Sopen10g013870, Sopen10g014110, Sopen10g014130, Sopen10g014140, Sopen10g015370, Sopen10g020250, Sopen10g022090, Sopen10g022350, Sopen10g023450, Sopen10g023940, Sopen10g024790, Sopen10g025740, Sopen10g026840,
Sopen10g029540, Sopen10g029880, Sopen10g029920, Sopen10g030230, Sopen10g031160, Sopen10g031730, Sopen10g033730, Sopen10g035960, Sopen10g035970, Sopen11g005100, Sopen11g005920, Sopen11g007680, Sopen11g010980, Sopen11g011830, Sopen11g012200, Sopen11g012350, Sopen11g012710, Sopen11g013080, Sopen11g013550, Sopen11g013600, Sopen11g014250, Sopen11g015720, Sopen11g016020, Sopen11g016950, Sopen11g017070,
Sopen11g019510, Sopen11g019920, Sopen11g020110, Sopen11g020150, Sopen11g021050, Sopen11g023180, Sopen11g028050, Sopen11g028170, Sopen11g028490, Sopen11g029120, Sopen11g029240, Sopen11g030840, Sopen12g001230, Sopen12g003010, Sopen12g004000, Sopen12g004010, Sopen12g007050, Sopen12g007640, Sopen12g009070, Sopen12g009670, Sopen12g009840, Sopen12g011560, Sopen12g011690, Sopen12g011820, Sopen12g012390,
Sopen12g013150, Sopen12g013540, Sopen12g016020, Sopen12g017520, Sopen12g018970, Sopen12g019870, Sopen12g020530, Sopen12g021080, Sopen12g021750, Sopen12g022520, Sopen12g024600, Sopen12g025260, Sopen12g025400, Sopen12g026840, Sopen12g027000, Sopen12g027950, Sopen12g028070, Sopen12g028180, Sopen12g029110, Sopen12g033080, Sopen12g034600
